MapMan bin: Protein homeostasis > ubiquitin-proteasome system > N-degron pathways > Arg/N-degron pathway > Arg/N-recognin activities > type-II-residues E3 ubiquitin ligase (PRT1)
Species: Daucus carota
Database: MapMan bin assignment (PLAZA 5.0)
Identifier: 19.2.1.2.2.2
Parent bin: Protein homeostasis > ubiquitin-proteasome system > N-degron pathways > Arg/N-degron pathway > Arg/N-recognin activities

Genes assigned to this bin (1):
- DCAR_018569
